L-alanine degradation via dehydrogenase pathway in [Clostridium] hylemonae DSM 15053

Class: Amino-acid degradation. Proteins placed by automatic annotation (unreviewed entries).

Sub-pathway: NH(3) and pyruvate from L-alanine
Step 1 of 1: alanine dehydrogenase (EC 1.4.1.1). Genes: ald (CLOHYLEM_06841, C0C426)
  L-alanine + NAD(+) + H2O = pyruvate + NH4(+) + NADH + H(+) [RHEA:18405]
